EMBL GEMs Nonomuraea coxensis DSM 45129: Putative Transporters
Organism: Nonomuraea coxensis DSM 45129
4 reactions and 1 gene.
The model file names no subsystems; reactions are grouped by the subsystem or pathway that their identifiers have in BiGG, VMH, KEGG or MetaCyc, so a group may be only a fragment of its pathway.

- D-Glucarate [extracellular space] + H+ [extracellular space] ⇌ D-Glucarate [cytosol] + H+ [cytosol]. D-glucarate transport via proton symport, reversible, no gene assigned.
- 3-hydroxycinnamic acid [extracellular space] + H+ [extracellular space] ⇌ 3-hydroxycinnamic acid [cytosol] + H+ [cytosol]. 3-hydroxycinnamic acid transport via proton symport, reversible, encoded by WP_020541533.1.
- 3-(3-hydroxy-phenyl)propionate [extracellular space] + H+ [extracellular space] ⇌ 3-(3-hydroxy-phenyl)propionate [cytosol] + H+ [cytosol]. 3-(3-hydroxyphenyl)propionate transport via proton symport, reversible, encoded by WP_020541533.1.
- H+ [extracellular space] + Phenylpropanoate [extracellular space] ⇌ H+ [cytosol] + Phenylpropanoate [cytosol]. 3-phenylpropionate transport via proton symport, reversible, no gene assigned.